MapMan bin: RNA processing > organelle machinery > ribonuclease activities > polynucleotide phosphorylase (PNP)
Species: Cenchrus purpureus
Database: MapMan bin assignment (PLAZA 5.0)
Identifier: 16.11.1.1
Parent bin: RNA processing > organelle machinery > ribonuclease activities

Genes assigned to this bin (7):
- GWHGAORA024464
- GWHGAORA046782
- GWHGAORA059863
- GWHGAORA024499
- GWHGAORA059832
- GWHGAORA010189
- GWHGAORA010179
